Carbohydrate-active enzymes of one genome, by CAZy family (locus or protein name [GenBank protein]).
Glycoside Hydrolases (GH) in 1 proteins; GlycosylTransferases (GT) in 48 proteins; Carbohydrate Esterases (CE) in 1 proteins; Carbohydrate-Binding Modules (CBM) in 2 proteins

GH79 (1): UR17_C0001G0464 [AKM83254.1]
GT2 (23): UR17_C0001G0521 [AKM83309.1]; UR17_C0001G0943 (WcaA) [AKM83708.1]; UR17_C0001G0847 (fragment) [AKM83613.1]; UR17_C0001G0919 [AKM83684.1]; UR17_C0001G0018 [AKM82829.1]; UR17_C0001G0522 [AKM83310.1]; UR17_C0001G0950 [AKM83715.1]; UR17_C0001G0942 [AKM83707.1]; UR17_C0001G0022 [AKM82833.1]; UR17_C0001G0505 [AKM83293.1]; UR17_C0001G0904 [AKM83669.1]; UR17_C0001G0900 [AKM83665.1]; UR17_C0001G0914 [AKM83679.1]; UR17_C0001G0007 [AKM82818.1]; UR17_C0001G0849 [AKM83615.1]; UR17_C0001G0023 [AKM82834.1]; UR17_C0001G0034 [AKM82845.1]; UR17_C0001G0931 [AKM83696.1]; UR17_C0001G0038 [AKM82849.1]; UR17_C0001G0940 [AKM83705.1]; UR17_C0001G0021 [AKM82832.1]; UR17_C0001G0952 [AKM83717.1]; UR17_C0001G0042 [AKM82853.1]
GT4 (15): UR17_C0001G0509 [AKM83297.1]; UR17_C0001G0517 [AKM83305.1]; UR17_C0001G0898 [AKM83663.1]; UR17_C0001G0916 [AKM83681.1]; UR17_C0001G0901 [AKM83666.1]; UR17_C0001G0513 (Alg2) [AKM83301.1]; UR17_C0001G0911 [AKM83676.1]; UR17_C0001G0851 (fragment) [AKM83617.1]; UR17_C0001G0907 [AKM83672.1]; UR17_C0001G0020 [AKM82831.1]; UR17_C0001G0955 [AKM83720.1]; UR17_C0001G0392 [AKM83194.1]; UR17_C0001G0514 [AKM83302.1]; UR17_C0001G0389 [AKM83191.1]; UR17_C0001G0899 [AKM83664.1]
GT26 (1): UR17_C0001G0495 [AKM83283.1]
GT28 (1): UR17_C0001G0874 [AKM83639.1]
GT51 (3): UR17_C0001G0367 [AKM83171.1]; UR17_C0001G0695 [AKM83478.1]; UR17_C0001G0365 [AKM83169.1]
GT119 (2): UR17_C0001G0875 [AKM83640.1]; UR17_C0001G0865 [AKM83630.1]
GT121 (1): UR17_C0001G0566 [AKM83350.1]
GTnc (2): UR17_C0001G0927 [AKM83692.1]; UR17_C0001G0954 [AKM83719.1]
CE14 (1): UR17_C0001G0892 [AKM83657.1]
CBM50+CBM50 (2): UR17_C0001G0459 [AKM83250.1]; UR17_C0001G0837 [AKM83605.1]

The entry described above is Candidatus Woesebacteria bacterium GW2011_GWF1_31_35.